# Sphingolipid metabolism - Methylovirgula ligni
KEGG pathway mlg00600
Organism: Methylovirgula ligni (Prokaryotes > Bacteria > Alphaproteobacteria > Methylovirgula)
Genes are placed on KEGG's reference pathway by orthology. The organism may not use every step.
Class: Metabolism > Lipid metabolism

Reactions
Dihydroceramide => N-Acylsphingosine. Dihydroceramide + 2 Ferrocytochrome b5 + Oxygen + 2 H+ <=> N-Acylsphingosine + 2 Ferricytochrome b5 + 2 H2O (R06519, EC 1.14.19.17). Catalysed by sphingolipid 4-desaturase/C4-monooxygenase: CWB41_00255.
3-Dehydrosphinganine => Oxidized ceramide. 3-Dehydrosphinganine + Acyl-CoA <=> Oxidized ceramide + CoA (R13552, EC 2.3.1.-). Catalysed by bacterial ceramide synthase: CWB41_00250.
Sulfatide => Galactosylceramide. Sulfatide + H2O <=> Galactosylceramide + Sulfate (R04856, EC 3.1.6.1). Catalysed by arylsulfatase: CWB41_00795, CWB41_10050.

Other genes on the map
CWB41_00755: ceramide glucosyltransferase [K29114; EC 2.4.1.-]
CWB41_03155: ceramide glucosyltransferase [K29114; EC 2.4.1.-]
